Pathway: Pantothenate and CoA biosynthesis - Rhodoferax ferrireducens
KEGG pathway rfr00770
Organism: Rhodoferax ferrireducens (Prokaryotes > Bacteria > Betaproteobacteria > Rhodoferax)
Projected from a reference pathway through KEGG orthologs, so not all of it need apply to this organism.
Class: Metabolism > Metabolism of cofactors and vitamins

Coenzyme A biosynthesis, pantothenate => CoA (module M00120, complete in this genome):
Step 1: Pantothenate => D-4'-Phosphopantothenate. ATP + Pantothenate <=> ADP + D-4'-Phosphopantothenate (R03018, EC 2.7.1.33). Catalysed by type III pantothenate kinase: Rfer_3614.
Step 2: D-4'-Phosphopantothenate => (R)-4'-Phosphopantothenoyl-L-cysteine. CTP + D-4'-Phosphopantothenate + L-Cysteine <=> CMP + Diphosphate + (R)-4'-Phosphopantothenoyl-L-cysteine (R04231, EC 6.3.2.5). Catalysed by phosphopantothenoylcysteine decarboxylase / phosphopantothenate---cysteine ligase: Rfer_2647.
Step 3: (R)-4'-Phosphopantothenoyl-L-cysteine => Pantetheine 4'-phosphate. (R)-4'-Phosphopantothenoyl-L-cysteine <=> Pantetheine 4'-phosphate + CO2 (R03269, EC 4.1.1.36). Catalysed by phosphopantothenoylcysteine decarboxylase / phosphopantothenate---cysteine ligase: Rfer_2647.
Step 4: Pantetheine 4'-phosphate <=> Dephospho-CoA. ATP + Pantetheine 4'-phosphate <=> Diphosphate + Dephospho-CoA (R03035, EC 2.7.7.3). Catalysed by pantetheine-phosphate adenylyltransferase: Rfer_1667.
Step 5: Dephospho-CoA => CoA. ATP + Dephospho-CoA <=> ADP + CoA (R00130, EC 2.7.1.24). Catalysed by dephospho-CoA kinase: Rfer_2905.

Pantothenate biosynthesis, valine/L-aspartate => pantothenate (module M00119, partly present):
Step 1: L-Valine <=> 3-Methyl-2-oxobutanoic acid. L-Valine + 2-Oxoglutarate <=> 3-Methyl-2-oxobutanoic acid + L-Glutamate (R01214, EC 2.6.1.42). Catalysed by branched-chain amino acid aminotransferase: Rfer_0506.
Step 2: 3-Methyl-2-oxobutanoic acid => 2-Dehydropantoate. 5,10-Methylenetetrahydrofolate + 3-Methyl-2-oxobutanoic acid + H2O <=> Tetrahydrofolate + 2-Dehydropantoate (R01226, EC 2.1.2.11). Catalysed by 3-methyl-2-oxobutanoate hydroxymethyltransferase: Rfer_3033.
Step 3: 2-Dehydropantoate <=> (R)-Pantoate. Reaction R02472. No gene is listed for this step.
Step 4: New starting compound: L-Aspartate => beta-Alanine. L-Aspartate <=> beta-Alanine + CO2 (R00489, EC 4.1.1.11). Catalysed by aspartate 1-decarboxylase: Rfer_3032, Rfer_4164.
Step 5: (R)-Pantoate + beta-Alanine => Pantothenate. ATP + (R)-Pantoate + beta-Alanine <=> AMP + Diphosphate + Pantothenate (R02473, EC 6.3.2.1). Catalysed by pantoate--beta-alanine ligase: Rfer_3034.

Further reactions:
- 3-Aminopropanal => beta-Alanine. 3-Aminopropanal + NAD+ + H2O <=> beta-Alanine + NADH + H+ (R00904, EC 1.2.1.3). Catalysed by aldehyde dehydrogenase (NAD+): Rfer_1025, Rfer_3585, Rfer_0986.
- CoA + Apo-[acyl-carrier protein] => Acyl-carrier protein + Adenosine 3',5'-bisphosphate. CoA + Apo-[acyl-carrier protein] <=> Adenosine 3',5'-bisphosphate + Acyl-carrier protein (R01625, EC 2.7.8.7). Catalysed by holo-[acyl-carrier protein] synthase: Rfer_1753.
- Pyruvate => (S)-2-Acetolactate. (S)-2-Acetolactate + CO2 <=> 2 Pyruvate (R00226, EC 2.2.1.6). Catalysed by acetolactate synthase I/II/III large subunit: Rfer_0882, Rfer_3322, Rfer_3509; acetolactate synthase I/III small subunit: Rfer_3323.
- (S)-2-Acetolactate => (R)-2,3-Dihydroxy-3-methylbutanoate. (R)-2,3-Dihydroxy-3-methylbutanoate + NADP+ <=> (S)-2-Acetolactate + NADPH + H+ (R04439, EC 1.1.1.86). Catalysed by ketol-acid reductoisomerase: Rfer_3324.
- (R)-2,3-Dihydroxy-3-methylbutanoate => 3-Methyl-2-oxobutanoic acid. (R)-2,3-Dihydroxy-3-methylbutanoate <=> 3-Methyl-2-oxobutanoic acid + H2O (R04441, EC 4.2.1.9). Catalysed by dihydroxy-acid dehydratase: Rfer_1921.
- 3-Ureidopropionate => beta-Alanine. 3-Ureidopropionate + H2O <=> beta-Alanine + CO2 + Ammonia (R00905, EC 3.5.1.6). Catalysed by beta-ureidopropionase / N-carbamoyl-L-amino-acid hydrolase: Rfer_0158, Rfer_0165.
- Pantetheine => Pantetheine 4'-phosphate. ATP + Pantetheine <=> ADP + Pantetheine 4'-phosphate (R02971, EC 2.7.1.33). Catalysed by type III pantothenate kinase: Rfer_3614.
- N-((R)-Pantothenoyl)-L-cysteine => (R)-4'-Phosphopantothenoyl-L-cysteine. ATP + N-((R)-Pantothenoyl)-L-cysteine <=> ADP + (R)-4'-Phosphopantothenoyl-L-cysteine (R04391, EC 2.7.1.33). Catalysed by type III pantothenate kinase: Rfer_3614.

Modules complete in this genome:
- Valine/isoleucine biosynthesis, pyruvate => valine / 2-oxobutanoate => isoleucine (M00019)
- Coenzyme A biosynthesis, pantothenate => CoA (M00120)
